IMP biosynthesis via salvage pathway in Zavarzinia compransoris

Class: Purine metabolism. Proteins placed by automatic annotation (unreviewed entries).

Sub-pathway: IMP from hypoxanthine
Step 1 of 1: hypoxanthine phosphoribosyltransferase (EC 2.4.2.8). Genes: hpt (DKG75_07100, A0A317E8W9)
  GMP + diphosphate = guanine + 5-phospho-alpha-D-ribose 1-diphosphate [RHEA:25424]
  IMP + diphosphate = hypoxanthine + 5-phospho-alpha-D-ribose 1-diphosphate [RHEA:17973]
